# Folate biosynthesis - Mycobacterium kokjensenii
KEGG pathway mkk00790
Organism: Mycobacterium kokjensenii (Prokaryotes > Bacteria > Actinomycetota > Mycolicibacter)
Derived from the reference map by orthology, which does not show that the pathway is active here.
Only part of this genome's gene assignments is listed here.
Class: Metabolism > Metabolism of cofactors and vitamins

## Reactions
GTP => Formamidopyrimidine nucleoside triphosphate. GTP + H2O <=> Formamidopyrimidine nucleoside triphosphate (R00428, EC 3.5.4.16). Catalysed by GTP cyclohydrolase IA: folE (MU0083_003516).
Formamidopyrimidine nucleoside triphosphate => 2,5-Diaminopyrimidine nucleoside triphosphate. Formamidopyrimidine nucleoside triphosphate + H2O <=> 2,5-Diaminopyrimidine nucleoside triphosphate + Formate (R05046, EC 3.5.4.16). Catalysed by GTP cyclohydrolase IA: folE.
2,5-Diaminopyrimidine nucleoside triphosphate <=> 2,5-Diamino-6-(5'-triphosphoryl-3',4'-trihydroxy-2'-oxopentyl)-amino-4-oxopyrimidine (R05048, EC 3.5.4.16). Catalysed by GTP cyclohydrolase IA: folE.
2,5-Diamino-6-(5'-triphosphoryl-3',4'-trihydroxy-2'-oxopentyl)-amino-4-oxopyrimidine => 7,8-Dihydroneopterin 3'-triphosphate. 7,8-Dihydroneopterin 3'-triphosphate + H2O <=> 2,5-Diamino-6-(5'-triphosphoryl-3',4'-trihydroxy-2'-oxopentyl)-amino-4-oxopyrimidine (R04639, EC 3.5.4.16). Catalysed by GTP cyclohydrolase IA: folE.
7,8-Dihydroneopterin => 6-(Hydroxymethyl)-7,8-dihydropterin. 7,8-Dihydroneopterin <=> Glycolaldehyde + 6-(Hydroxymethyl)-7,8-dihydropterin (R03504, EC 4.1.2.25). Catalysed by 7,8-dihydroneopterin aldolase/epimerase/oxygenase: folB (MU0083_003514).
6-(Hydroxymethyl)-7,8-dihydropterin => 6-Hydroxymethyl-7,8-dihydropterin diphosphate. ATP + 6-(Hydroxymethyl)-7,8-dihydropterin <=> AMP + 6-Hydroxymethyl-7,8-dihydropterin diphosphate (R03503, EC 2.7.6.3). Catalysed by 2-amino-4-hydroxy-6-hydroxymethyldihydropteridine diphosphokinase: folK (MU0083_003513).
6-(Hydroxymethyl)-7,8-dihydropterin => Dihydropteroate. 6-(Hydroxymethyl)-7,8-dihydropterin + 4-Aminobenzoate <=> Dihydropteroate + H2O (R03066, EC 2.5.1.15). Catalysed by dihydropteroate synthase: folP (MU0083_003515).
6-Hydroxymethyl-7,8-dihydropterin diphosphate => Dihydropteroate. 6-Hydroxymethyl-7,8-dihydropterin diphosphate + 4-Aminobenzoate <=> Diphosphate + Dihydropteroate (R03067, EC 2.5.1.15). Catalysed by dihydropteroate synthase: folP.
GTP => 2,5-Diamino-6-(5-phospho-D-ribosylamino)pyrimidin-4(3H)-one. GTP + 4 H2O <=> Formate + 2,5-Diamino-6-(5-phospho-D-ribosylamino)pyrimidin-4(3H)-one + 2 Orthophosphate (R00425, EC 3.5.4.25). Catalysed by 3,4-dihydroxy 2-butanone 4-phosphate synthase / GTP cyclohydrolase II: MU0083_002134.
GTP => (8S)-3',8-Cyclo-7,8-dihydroguanosine 5'-triphosphate. GTP + S-Adenosyl-L-methionine + Reduced acceptor <=> (8S)-3',8-Cyclo-7,8-dihydroguanosine 5'-triphosphate + 5'-Deoxyadenosine + L-Methionine + Acceptor (R09394, EC 4.1.99.22). Catalysed by GTP 3',8-cyclase: moaA (MU0083_000743).
(8S)-3',8-Cyclo-7,8-dihydroguanosine 5'-triphosphate => Precursor Z. (8S)-3',8-Cyclo-7,8-dihydroguanosine 5'-triphosphate + H2O <=> Precursor Z + Diphosphate (R11372, EC 4.6.1.17). Catalysed by cyclic pyranopterin monophosphate synthase: moaC (MU0083_000738).
7,8-Dihydroneopterin => 7,8-Dihydroxanthopterin. 7,8-Dihydroneopterin + Oxygen <=> 7,8-Dihydroxanthopterin + Formate + Glycolaldehyde (R11037, EC 1.13.11.81). Catalysed by 7,8-dihydroneopterin aldolase/epimerase/oxygenase: folB.
7,8-Dihydroneopterin <=> 7,8-Dihydromonapterin (R11073, EC 5.1.99.8). Catalysed by 7,8-dihydroneopterin aldolase/epimerase/oxygenase: folB.
Molybdoenzyme molybdenum cofactor => Guanylyl molybdenum cofactor. Molybdoenzyme molybdenum cofactor + GTP <=> Guanylyl molybdenum cofactor + Diphosphate (R11581, EC 2.7.7.77). Catalysed by molybdenum cofactor guanylyltransferase: mobA (MU0083_001287).
Chorismate => 4-Amino-4-deoxychorismate. Chorismate + L-Glutamine <=> 4-Amino-4-deoxychorismate + L-Glutamate (R01716, EC 2.6.1.85). Catalysed by para-aminobenzoate synthetase component I: MU0083_000899.
